# Butanoate metabolism - Penicillium psychrofluorescens
KEGG pathway ppsf00650
Organism: Penicillium psychrofluorescens (Eukaryotes > Fungi > Ascomycetes > Eurotiomycetes)
Genes are placed on KEGG's reference pathway by orthology. The organism may not use every step.
Only part of this genome's gene assignments is listed here.
Class: Metabolism > Carbohydrate metabolism

GABA (gamma-Aminobutyrate) shunt (module M00027, complete in this genome)
1. L-Glutamate => 4-Aminobutanoate. L-Glutamate <=> 4-Aminobutanoate + CO2 (R00261, EC 4.1.1.15). Catalysed by glutamate decarboxylase: PFLUO_LOCUS4628 (300790484), PFLUO_LOCUS8604 (300794901).
2. 4-Aminobutanoate <=> Succinate semialdehyde. 4-Aminobutanoate + 2-Oxoglutarate <=> Succinate semialdehyde + L-Glutamate (R01648, EC 2.6.1.19). Catalysed by 4-aminobutyrate aminotransferase / (S)-3-amino-2-methylpropionate transaminase: gatA (300792095).
3. Succinate semialdehyde => Succinate. Succinate semialdehyde + NAD+ + H2O <=> Succinate + NADH + H+ (R00713, EC 1.2.1.16). Catalysed by succinate-semialdehyde dehydrogenase / glutarate-semialdehyde dehydrogenase: PFLUO_LOCUS3631 (300789377), PFLUO_LOCUS6226 (300792259), PFLUO_LOCUS6867 (300792970), PFLUO_LOCUS7999 (300794227). Alternatively: Succinate semialdehyde + NADP+ + H2O <=> Succinate + NADPH + H+ (R00714, EC 1.2.1.16, 1.2.1.79). Catalysed by succinate-semialdehyde dehydrogenase / glutarate-semialdehyde dehydrogenase: PFLUO_LOCUS3631, PFLUO_LOCUS6226, PFLUO_LOCUS6867, PFLUO_LOCUS7999.

Ketone body biosynthesis, acetyl-CoA => acetoacetate/3-hydroxybutyrate/acetone (module M00088, partly present)
1. Acetyl-CoA <=> Acetoacetyl-CoA. 2 Acetyl-CoA <=> CoA + Acetoacetyl-CoA (R00238, EC 2.3.1.9). Catalysed by acetyl-CoA C-acetyltransferase: erg10B (300788735), PFLUO_LOCUS70 (300793118).
2. Acetoacetyl-CoA + Acetyl-CoA => (S)-3-Hydroxy-3-methylglutaryl-CoA. (S)-3-Hydroxy-3-methylglutaryl-CoA + CoA <=> Acetyl-CoA + H2O + Acetoacetyl-CoA (R01978, EC 2.3.3.10). Catalysed by hydroxymethylglutaryl-CoA synthase: erg13A (300786633), erg13 (300792898).
3. (S)-3-Hydroxy-3-methylglutaryl-CoA => Acetoacetate + Acetyl-CoA. (S)-3-Hydroxy-3-methylglutaryl-CoA <=> Acetyl-CoA + Acetoacetate (R01360, EC 4.1.3.4). Catalysed by hydroxymethylglutaryl-CoA lyase: PFLUO_LOCUS4080 (300789876).
4. Acetoacetate <=> (R)-3-Hydroxybutanoate. (R)-3-Hydroxybutanoate + NAD+ <=> Acetoacetate + NADH + H+ (R01361, EC 1.1.1.30). Catalysed by 3-hydroxybutyrate dehydrogenase: PFLUO_LOCUS5484 (300791434).
5. From the product of step 3: Acetoacetate => Acetone. Reaction R01366.

Further reactions
  Acetoacetate <=> Acetoacetyl-CoA. Succinyl-CoA + Acetoacetate <=> Succinate + Acetoacetyl-CoA (R00410, EC 2.8.3.5). Catalysed by 3-oxoacid CoA-transferase: PFLUO_LOCUS6991 (300793108), PFLUO_LOCUS8747 (300795059), PFLUO_LOCUS875 (300795062).
  Acetoacetate => Acetoacetyl-CoA. ATP + Acetoacetate + CoA <=> AMP + Diphosphate + Acetoacetyl-CoA (R01357, EC 6.2.1.16). Catalysed by acetoacetyl-CoA synthetase: PFLUO_LOCUS5392 (300791332), PFLUO_LOCUS7107 (300793238), PFLUO_LOCUS7966 (300794191), PFLUO_LOCUS8603 (300794900).
  Propan-2-ol <=> Acetone. Propan-2-ol + NAD+ <=> Acetone + NADH + H+ (R10703, EC 1.1.1.-). Catalysed by alcohol dehydrogenase: PFLUO_LOCUS7193 (300793333).
  Pyruvate => (S)-2-Acetolactate. (S)-2-Acetolactate + CO2 <=> 2 Pyruvate (R00226, EC 2.2.1.6). Catalysed by acetolactate synthase I/III small subunit: PFLUO_LOCUS8113 (300794356).
  Crotonoyl-CoA <=> (S)-3-Hydroxybutanoyl-CoA. (S)-3-Hydroxybutanoyl-CoA <=> Crotonoyl-CoA + H2O (R03026, EC 4.2.1.17). Catalysed by enoyl-CoA hydratase: echA (300789671), PFLUO_LOCUS7064 (300793190).
  (S)-3-Hydroxybutanoyl-CoA <=> Acetoacetyl-CoA. (S)-3-Hydroxybutanoyl-CoA + NAD+ <=> Acetoacetyl-CoA + NADH + H+ (R01975, EC 1.1.1.35). Catalysed by 3-hydroxyacyl-CoA dehydrogenase: PFLUO_LOCUS763 (300793818).
  2-Oxoglutarate => 2-Hydroxyglutarate. 2-Hydroxyglutarate + FAD <=> 2-Oxoglutarate + FADH2 (R03534, EC 1.1.99.2). Catalysed by 2-hydroxyglutarate dehydrogenase: PFLUO_LOCUS6998 (300793115).

Modules complete in this genome
  GABA (gamma-Aminobutyrate) shunt (M00027)
